Glycosylphosphatidylinositol-anchor biosynthesis in Botrytis hyacinthi

Class: Glycolipid biosynthesis. Proteins placed by automatic annotation (unreviewed entries).

Other members. Genes: BHYA_0410g00030 (A0A4Z1G488), BHYA_0250g00020 (A0A4Z1G8S9), BHYA_0365g00090 (A0A4Z1GAD7), BHYA_0205g00200 (A0A4Z1GDW3), BHYA_0337g00050 (A0A4Z1GDX5), BHYA_0138g00070 (A0A4Z1GGB0), BHYA_0234g00120 (A0A4Z1GGL2), BHYA_0135g00180 (A0A4Z1GKU7), BHYA_0093g00200 (A0A4Z1GLQ5), BHYA_0056g00320 (A0A4Z1GW77), BHYA_0044g00510 (A0A4Z1GWE4), BHYA_0022g00420 (A0A4Z1H186), BHYA_0023g00500 (A0A4Z1H2D8), BHYA_0006g00310 (A0A4Z1H2N2), BHYA_0003g00070 (A0A4Z1HD85)
